# Migut.K01320 targets

Organism: Mimulus guttatus
Source: PlantRegMap
Method: promoter scan with the factor's binding motif, no further support

Genes with the motif in their promoter (321):
Migut.A00402, Migut.B00885, Migut.N01395, Migut.I00805, Migut.I00893, Migut.M01835, Migut.O00105, Migut.B00875, Migut.F01873, Migut.L00294, Migut.M01921, Migut.B00781, Migut.O00543, Migut.N00854, Migut.K00776, Migut.E00132, Migut.N00777, Migut.N01627, Migut.N01064, Migut.J00620, Migut.L00704, Migut.G01271, Migut.N00263, Migut.I01205, Migut.M00446,
Migut.A00872, Migut.L00910, Migut.I01000, Migut.M01654, Migut.J00584, Migut.N02044, Migut.D00385, Migut.D01262, Migut.M00290, Migut.N00968, Migut.A00739, Migut.D00881, Migut.L00291, Migut.F01946, Migut.O00353, Migut.L01013, Migut.D02521, Migut.J00622, Migut.J00869, Migut.M00630, Migut.J01351, Migut.F00727, Migut.J00890, Migut.K00086, Migut.E01100,
Migut.N02587, Migut.L00519, Migut.H02523, Migut.L01185, Migut.B01756, Migut.N02770, Migut.M00714, Migut.D00574, Migut.B01747, Migut.K00779, Migut.N00200, Migut.G00963, Migut.G00865, Migut.N00228, Migut.N00182, Migut.N03126, Migut.F01641, Migut.A00587, Migut.E01599, Migut.E00128, Migut.L00514, Migut.K00369, Migut.O00151, Migut.I00757, Migut.N00295,
Migut.H02534, Migut.M01035, Migut.H02330, Migut.G00605, Migut.B00394, Migut.E01409, Migut.O00949, Migut.J00015, Migut.J00536, Migut.B00768, Migut.M00314, Migut.J01296, Migut.M01379, Migut.M00878, Migut.C00709, Migut.C01243, Migut.N00603, Migut.G00573, Migut.F00922, Migut.M00851, Migut.N03205, Migut.D01265, Migut.N01287, Migut.E00184, Migut.M00104,
Migut.F01825, Migut.O00349, Migut.M02032, Migut.H01774, Migut.K00777, Migut.M01381, Migut.M00291, Migut.E01247, Migut.M01199, Migut.D01110, Migut.D01630, Migut.B00223, Migut.J01560, Migut.E01016, Migut.D01461, Migut.M00072, Migut.K00676, Migut.G00540, Migut.C00376, Migut.M00746, Migut.N00079, Migut.K00522, Migut.F00123, Migut.J00057, Migut.A00525,
Migut.L01045, Migut.I00527, Migut.B00128, Migut.L00744, Migut.B00345, Migut.I00809, Migut.M01961, Migut.M00309, Migut.F00863, Migut.B00369, Migut.M01588, Migut.J01894, Migut.D01033, Migut.N00124, Migut.H00007, Migut.E01336, Migut.N00614, Migut.M00097, Migut.G00845, Migut.C00237, Migut.F02010, Migut.J00393, Migut.N03334, Migut.D02590, Migut.C01173,
Migut.M01177, Migut.L00885, Migut.J01600, Migut.L01483, Migut.N00511, Migut.O00675, Migut.E00469, Migut.D00409, Migut.K00098, Migut.B00110, Migut.L00703, Migut.K00298, Migut.M00810, Migut.N02988, Migut.C00166, Migut.F00233, Migut.I01121, Migut.M00320, Migut.M00151, Migut.D00963, Migut.C00784, Migut.K00017, Migut.C00133, Migut.F00588, Migut.A00245,
Migut.G01321, Migut.D00074, Migut.K00742, Migut.N00277, Migut.M01922, Migut.M01615, Migut.M01662, Migut.K00718, Migut.H00304, Migut.I00920, Migut.N02971, Migut.N01220, Migut.F01630, Migut.C00710, Migut.N01572, Migut.A00792, Migut.J01183, Migut.N00223, Migut.N00570, Migut.L01418, Migut.F00924, Migut.G01094, Migut.E00452, Migut.C00326, Migut.L00413,
Migut.E01668, Migut.A01160, Migut.C01148, Migut.B00067, Migut.N02200, Migut.H02160, Migut.F01060, Migut.D01029, Migut.L01007, Migut.L00585, Migut.G00775, Migut.N00159, Migut.E00382, Migut.K00805, Migut.J00426, Migut.B00563, Migut.I00685, Migut.J01232, Migut.H00998, Migut.G00999, Migut.F00936, Migut.F01638, Migut.O00580, Migut.H00633, Migut.G00091,
Migut.N01093, Migut.N00112, Migut.J01762, Migut.A01233, Migut.L01741, Migut.D01783, Migut.N02026, Migut.L00693, Migut.G00771, Migut.N02138, Migut.B00826, Migut.M01941, Migut.H02013, Migut.N01477, Migut.E00072, Migut.B01637, Migut.F01305, Migut.F01422, Migut.K00379, Migut.K00210, Migut.M01854, Migut.D01165, Migut.C00054, Migut.K00551, Migut.A00328,
Migut.M01500, Migut.F00481, Migut.O00424, Migut.M01818, Migut.E01221, Migut.M00762, Migut.O00804, Migut.N00639, Migut.H00896, Migut.L01041, Migut.B00402, Migut.B00310, Migut.H00115, Migut.A00056, Migut.L00969, Migut.B00686, Migut.I01204, Migut.D00564, Migut.B00088, Migut.H01987, Migut.K01215, Migut.N02487, Migut.F01356, Migut.F02097, Migut.N00748,
Migut.M00701, Migut.B00812, Migut.D02543, Migut.D00272, Migut.N00543, Migut.N01866, Migut.N00835, Migut.J01868, Migut.A01116, Migut.F02096, Migut.N03317, Migut.D02391, Migut.N02207, Migut.G00600, Migut.N01111, Migut.H00520, Migut.J01147, Migut.B00938, Migut.N00616, Migut.C01229, Migut.M01469, Migut.E00145, Migut.C01365, Migut.J00630, Migut.D00073,
Migut.K01340, Migut.N02469, Migut.H02183, Migut.C00882, Migut.B01793, Migut.L02009, Migut.C00050, Migut.H00817, Migut.N02887, Migut.L00799, Migut.J00627, Migut.N00805, Migut.F00487, Migut.G00022, Migut.N00302, Migut.O00456, Migut.E01291, Migut.N00701, Migut.H00826, Migut.A01058, Migut.B01608
